phosphatidylcholine biosynthesis IV

Organism: Zea mays CML103
Source: MaizeGDB_E2P2_CML103 E2P2 pathway table (computationally predicted pathway/genome database)

Reactions in order:
1. S-adenosyl-L-methionine + O-phosphoethanolamine => H+ + S-adenosyl-L-homocysteine + N-methylethanolamine phosphate (EC 2.1.1.103; 2.1.1.103-RXN)
   enzyme: phosphoethanolamine N-methyltransferase, encoded by Zm00021ab046290, Zm00021ab109530, Zm00021ab149380, Zm00021ab150500, Zm00021ab157730, Zm00021ab224730, Zm00021ab226560, Zm00021ab299270, Zm00021ab347480, Zm00021ab352420, Zm00021ab355760, Zm00021ab367120, Zm00021ab373770
2. S-adenosyl-L-methionine + N-methylethanolamine phosphate => H+ + N-dimethylethanolamine phosphate + S-adenosyl-L-homocysteine (EC 2.1.1.103; RXN-5642)
   no enzyme is linked to this step in the database
3. H+ + N-dimethylethanolamine phosphate + CTP => CDP-N-dimethylethanolamine + diphosphate (EC 2.7.7; RXN4FS-3)
   no enzyme is linked to this step in the database
4. CDP-N-dimethylethanolamine + a 1,2-diacyl-sn-glycerol => a phosphatidyl-N-dimethylethanolamine + CMP + H+ (EC 2.7.8; RXN4FS-4)
   no enzyme is linked to this step in the database
5. S-adenosyl-L-methionine + a phosphatidyl-N-dimethylethanolamine => a phosphatidylcholine + S-adenosyl-L-homocysteine + H+ (EC 2.1.1.71; RXN4FS-2)
   enzyme: phosphatidyl-N-methylethanolamine N-methyltransferase, encoded by Zm00021ab186790

Genes (14): Zm00021ab046290, Zm00021ab109530, Zm00021ab149380, Zm00021ab150500, Zm00021ab157730, Zm00021ab224730, Zm00021ab226560, Zm00021ab299270, Zm00021ab347480, Zm00021ab352420, Zm00021ab355760, Zm00021ab367120, Zm00021ab373770, Zm00021ab186790

Identifier: PWY4FS-4
Pathway class: Phosphatidylcholine Biosynthesis
Evidence in the reference record: experimental
References: PMID 7998981, 16666464, 16666397

Summary (from the reference record of this pathway):
Phosphatidylcholine is one of the major constituents of membrane phospholipids (see superpathway of phospholipid biosynthesis II (plants)). The phosphatidylcholine biosynthetic pathways vary among different organisms. There are at least four alternative routes have been reported in plants. Two additional routes were reported in animals[PMID 438165] and bacteria[PMID 10858449]. 1) The Kennedy pathway (phosphatidylcholine biosynthesis I) depends on choline kinase and on the availability of choline. 2) The second pathway (phosphatidylcholine biosynthesis II) depends on three consecutive N-methylation steps that are carried out on phospho-bases, phosphoethanolamine, phospho-N-methylethanolamine, and phospho-N-dimethylethanolamine. 3) The third pathway (phosphatidylcholine biosynthesis IV) depends on an initial N-methylation with phospho-base phosphoethanolamine, and followed by two downstream N-methylations on phosphatidyl-bases, phosphatidyl-N-methylethanolamine and phosphatidyl-N-dimethylethanolamine. In plants, phosphatidyl-N-methylethanolamine is believed to be derived from CDP-methylethanolamine, whereas in animals, it is a direct methylation product from phosphatidylethanolamine[PMID 438165]. 4) The forth pathway (depicted here) depends on two N-methylations with phospho-base phosphoethanolamine and phospho-N-methylethanolamine, followed by a downstream N-methylation on phosphatidyl-base phosphatidyl-N-dimethylethanolamine. Radio tracer experiments with crude cell extracts suggested such a pathway in carrot[PMID 16666464] and in olive[PMID 7998981].
